Fatty acid beta-oxidation in Acetobacter nitrogenifigens DSM 23921 = NBRC 105050

Class: Lipid metabolism. Proteins placed by automatic annotation (unreviewed entries).

Member: 3-hydroxyacyl-CoA dehydrogenase (EC 1.1.1.35). Genes: ANI02nite_33240 (A0A511XER1)
  a (3S)-3-hydroxyacyl-CoA + NAD(+) = a 3-oxoacyl-CoA + NADH + H(+) [RHEA:22432]
